Tryptophan metabolism - Thalassospira tepidiphila
KEGG pathway ttb00380
Organism: Thalassospira tepidiphila (Prokaryotes > Bacteria > Alphaproteobacteria > Thalassospira)
Projected from a reference pathway through KEGG orthologs, so not all of it need apply to this organism.
Only part of this genome's gene assignments is listed here.
Class: Metabolism > Amino acid metabolism

Reactions
L-Tryptophan => L-Formylkynurenine. L-Tryptophan + Oxygen <=> L-Formylkynurenine (R00678, EC 1.13.11.11). Catalysed by tryptophan 2,3-dioxygenase: kynA (MACH01_26630).
3-Hydroxy-L-kynurenine => 3-Hydroxyanthranilate. 3-Hydroxy-L-kynurenine + H2O <=> 3-Hydroxyanthranilate + L-Alanine (R02668, EC 3.7.1.3). Catalysed by kynureninase: kynU (MACH01_26640).
3-Hydroxyanthranilate => Cinnavalininate. 2 3-Hydroxyanthranilate + 4 Oxygen <=> Cinnavalininate + 2 Superoxide + 2 Hydrogen peroxide + 2 H+ (R02670, EC 1.11.1.21). Catalysed by catalase-peroxidase: katG1 (MACH01_10940).
Indole-3-acetaldehyde => Indole-3-acetate. Indole-3-acetaldehyde + NAD+ + H2O <=> Indole-3-acetate + NADH + H+ (R02678, EC 1.2.1.3). Catalysed by aldehyde dehydrogenase (NAD+): MACH01_08340, MACH01_16420, MACH01_32250.
L-Formylkynurenine => Formylanthranilate. L-Formylkynurenine + H2O <=> Formylanthranilate + L-Alanine (R03936, EC 3.7.1.3). Catalysed by kynureninase: kynU.
L-Kynurenine => Anthranilate. L-Kynurenine + H2O <=> Anthranilate + L-Alanine (R00987, EC 3.7.1.3). Catalysed by kynureninase: kynU.
2-Oxoadipate => Glutaryl-CoA. 2-Oxoadipate + CoA + NAD+ <=> Glutaryl-CoA + CO2 + NADH + H+ (R01933, EC 1.2.1.-). Catalysed by dihydrolipoyl dehydrogenase: MACH01_02310, MACH01_16050; 2-oxoglutarate dehydrogenase E2 component (dihydrolipoamide succinyltransferase): MACH01_02320.
Glutaryl-CoA => Crotonoyl-CoA. Glutaryl-CoA + Electron-transferring flavoprotein <=> Crotonoyl-CoA + Reduced electron-transferring flavoprotein + CO2 (R02488, EC 1.3.8.6). Catalysed by glutaryl-CoA dehydrogenase: MACH01_31710.
Crotonoyl-CoA => (S)-3-Hydroxybutanoyl-CoA. (S)-3-Hydroxybutanoyl-CoA <=> Crotonoyl-CoA + H2O (R03026, EC 4.2.1.17). Catalysed by enoyl-CoA hydratase: MACH01_39340.
Acetoacetyl-CoA => Acetyl-CoA. 2 Acetyl-CoA <=> CoA + Acetoacetyl-CoA (R00238, EC 2.3.1.9). Catalysed by acetyl-CoA C-acetyltransferase: MACH01_04470, MACH01_30840, MACH01_34490.
5-Hydroxyindoleacetaldehyde => 5-Hydroxyindoleacetate. 5-Hydroxyindoleacetaldehyde + NAD+ + H2O <=> 5-Hydroxyindoleacetate + H+ + NADH (R04903, EC 1.2.1.3). Catalysed by aldehyde dehydrogenase (NAD+): MACH01_08340, MACH01_16420, MACH01_32250.
